Organism: Marinobacterium halophilum. Proteins placed by automatic annotation (unreviewed entries).

Sub-pathway: L-cysteine from L-serine
Step 2 of 2: cysteine synthase (EC 2.5.1.47). Genes: CLV44_104156 (A0A2P8F1F5), CLV44_101104 (A0A2P8F4S1)
  O-acetyl-L-serine + hydrogen sulfide = L-cysteine + acetate [RHEA:14829]

Pathway: L-cysteine biosynthesis (amino-acid biosynthesis) in Marinobacterium halophilum.
